Type III secretion system in Massilia antarctica P8398

Genome GCF_015689335.1 (Betaproteobacteria); 14 of 37 orthologous groups present.

- FlgN, Flagellar biosynthesis/type III secretory pathway chaperone FlgN (COG3418): IV454_RS00905 (WP_206089785.1, 155 aa)
- MltE, Lytic murein transglycosylase or regulatory protein (may contain LysM/invasin domain), includes type III secretion system proteins IagB/IpgF/YsaH (COG0741): IV454_RS03345 (WP_206090316.1, 201 aa), IV454_RS09625 (WP_229522160.1, 654 aa), IV454_RS18865 (WP_229521705.1, 154 aa), IV454_RS28275 (WP_206088863.1, 455 aa), IV454_RS30040 (WP_229521919.1, 266 aa)
- SctD, Type III secretion system inner ring protein YscD/PrgH/EscD/HrpQ, SctD family (COG6011): IV454_RS18945 (WP_206087339.1, 326 aa)
- SctI, Type III secretion system inner rod protein YscI/LcrO/PrgJ/MxiI/HrpB, SctI family (COG6013): IV454_RS18785 (WP_229521699.1, 140 aa)
- SctJ, Type III secretion system inner ring protein YscJ/PrgK/MxiJ/HrcJ, SctJ family (COG4669): IV454_RS18780 (WP_229521698.1, 279 aa)
- SctL, Flagellar biosynthesis/Type III secretion system stator protein FliH/YscL/OrgB/HrpE, SctL family (COG1317): IV454_RS00725 (WP_206089760.1, 228 aa), IV454_RS15040 (WP_206092093.1, 228 aa), IV454_RS23955 (WP_206088166.1, 289 aa)
- SctN, Flagellar biosynthesis/Type III secretion system ATPase FliI/YscN/InvC/EscN, SctN family (COG1157): IV454_RS00730 (WP_054264140.1, 469 aa), IV454_RS15035 (WP_054266655.1, 438 aa), IV454_RS18940 (WP_206092734.1, 455 aa), IV454_RS23960 (WP_197422094.1, 438 aa)
- SctQ, Flagellar biosynthesis/Type III secretion system protein FliN/YscQ/SpaO/HrcQ, SctQ family (COG1886): IV454_RS00755 (WP_054264145.1, 138 aa), IV454_RS15065 (WP_181002800.1, 103 aa), IV454_RS18925 (WP_206087336.1, 342 aa), IV454_RS23990 (WP_054262474.1, 114 aa)
- SctR, Type III secretion system protein YscR/SpaP/EscR/HrcR, SctR family (COG4790): IV454_RS18920 (WP_206087335.1, 219 aa)
- SctS, Type III secretion system protein YscS/SpaQ/EscS/HrcS, SctS family (COG4794): IV454_RS18915 (WP_206087334.1, 87 aa)
- SctT, Type III secretion system protein YscT/SpaR/EscT/HrcT, SctT family (COG4791): IV454_RS18910 (WP_206087333.1, 264 aa)
- SctV, Type III secretion system gate protein YscV/InvA/EscV/HrcV, SctV family (COG4789): IV454_RS18765 (WP_206087308.1, 697 aa)
- YlqH, Type III secretion system substrate exporter, FlhB-like (COG2257): IV454_RS00665 (WP_206089750.1, 120 aa)
- YopM, Type III secretion system effector YopM, contains leucine-rich repeats (COG4886): IV454_RS23575 (WP_206088100.1, 278 aa)
Not found in this genome: LcrH (COG6021), LcrQ (COG6030), SctA (COG6009), SctB (COG6010), SctE (COG5613), SctF (COG6012), SctG (COG3126), SctK (COG6014), SctO (COG6015), SctP (COG6016), SctU (COG4792), SctW (COG6017), SycN (COG6023), TyeA (COG6024), YopE (COG6025), YopH (COG5599), YopP (COG6026), YopR (COG6028), YopT (COG6029), YscB (COG6020), YscE (COG6019), YscG (COG6018), YscX (COG6022)
